Amino sugar and nucleotide sugar metabolism - Actinobaculum sp. 313
KEGG pathway actt00520
Organism: Actinobaculum sp. 313 (Prokaryotes > Bacteria > Actinomycetota > Actinobaculum)
The steps and any description are KEGG's general ones. This genome's genes are matched to them by orthology.
Class: Metabolism > Glycan biosynthesis and metabolism

[UDP-GlcNAc biosynthesis, prokaryotes, Fru-6P => UDP-GlcNAc (module M00909, complete in this genome)]
Step 1: D-Fructose 6-phosphate => D-Glucosamine 6-phosphate. L-Glutamine + D-Fructose 6-phosphate <=> L-Glutamate + D-Glucosamine 6-phosphate (R00768, EC 2.6.1.16). Catalysed by glutamine---fructose-6-phosphate transaminase (isomerizing): glmS (DDD63_03850).
Step 2: D-Glucosamine 6-phosphate <=> alpha-D-Glucosamine 1-phosphate. alpha-D-Glucosamine 1-phosphate <=> D-Glucosamine 6-phosphate (R02060, EC 5.4.2.10). Catalysed by phosphoglucosamine mutase: DDD63_03820.
Step 3: alpha-D-Glucosamine 1-phosphate => N-Acetyl-alpha-D-glucosamine 1-phosphate. Acetyl-CoA + alpha-D-Glucosamine 1-phosphate <=> CoA + N-Acetyl-alpha-D-glucosamine 1-phosphate (R05332, EC 2.3.1.157). Catalysed by bifunctional UDP-N-acetylglucosamine pyrophosphorylase / glucosamine-1-phosphate N-acetyltransferase: DDD63_02525.
Step 4: N-Acetyl-alpha-D-glucosamine 1-phosphate => UDP-N-acetyl-alpha-D-glucosamine. UTP + N-Acetyl-alpha-D-glucosamine 1-phosphate <=> Diphosphate + UDP-N-acetyl-alpha-D-glucosamine (R00416, EC 2.7.7.23). Catalysed by bifunctional UDP-N-acetylglucosamine pyrophosphorylase / glucosamine-1-phosphate N-acetyltransferase: DDD63_02525.

[GDP-Man biosynthesis, Fru-6P => GDP-Man (module M01000, complete in this genome)]
Step 1: D-Fructose 6-phosphate <=> D-Mannose 6-phosphate. D-Mannose 6-phosphate <=> D-Fructose 6-phosphate (R00772, EC 5.3.1.8). Catalysed by mannose-6-phosphate isomerase: manA (DDD63_01600).
Step 2: D-Mannose 6-phosphate <=> D-Mannose 1-phosphate (R01818, EC 5.4.2.8). Catalysed by phosphomannomutase: DDD63_04515.
Step 3: D-Mannose 1-phosphate <=> GDP-mannose. GTP + D-Mannose 1-phosphate <=> Diphosphate + GDP-mannose (R00885, EC 2.7.7.13). Catalysed by mannose-1-phosphate guanylyltransferase: DDD63_04470.

[UDP-Glc biosynthesis, Glc => UDP-Glc (module M00549, partly present)]
Step 1: alpha-D-Glucose => alpha-D-Glucose 6-phosphate. ATP + alpha-D-Glucose <=> ADP + alpha-D-Glucose 6-phosphate (R01786, EC 2.7.1.2). Catalysed by glucokinase: DDD63_10920. Alternatively: Polyphosphate + alpha-D-Glucose <=> Polyphosphate + alpha-D-Glucose 6-phosphate (R02189, EC 2.7.1.63). Catalysed by polyphosphate glucokinase: DDD63_07075.
Step 2: alpha-D-Glucose 6-phosphate <=> D-Glucose 1-phosphate. Reaction R00959. No gene is listed for this step.
Step 3: D-Glucose 1-phosphate <=> UDP-glucose. UTP + D-Glucose 1-phosphate <=> Diphosphate + UDP-glucose (R00289, EC 2.7.7.9). Catalysed by UTP--glucose-1-phosphate uridylyltransferase: DDD63_11690.

[Further reactions]
  UDP-glucose => UDP-glucuronate. UDP-glucose + H2O + 2 NAD+ <=> UDP-glucuronate + 2 NADH + 2 H+ (R00286, EC 1.1.1.22). Catalysed by UDPglucose 6-dehydrogenase: DDD63_03295.
  alpha-D-Galactose => alpha-D-Galactose 1-phosphate. ATP + alpha-D-Galactose <=> ADP + alpha-D-Galactose 1-phosphate (R01092, EC 2.7.1.6). Catalysed by galactokinase: galK (DDD63_11695).
  UDP-glucose <=> UDP-alpha-D-galactose (R00291, EC 5.1.3.2). Catalysed by UDP-glucose 4-epimerase: galE (DDD63_11710), DDD63_03385.
  D-Glucosamine 6-phosphate => D-Fructose 6-phosphate. D-Glucosamine 6-phosphate + H2O <=> D-Fructose 6-phosphate + Ammonia (R00765, EC 3.5.99.6). Catalysed by glucosamine-6-phosphate deaminase: DDD63_02725.
  UDP-N-acetyl-alpha-D-glucosamine <=> UDP-N-acetyl-D-mannosamine (R00420, EC 5.1.3.14). Catalysed by UDP-N-acetylglucosamine 2-epimerase (non-hydrolysing): DDD63_04610.
  N-Acetyl-D-glucosamine 6-phosphate => D-Glucosamine 6-phosphate. N-Acetyl-D-glucosamine 6-phosphate + H2O <=> D-Glucosamine 6-phosphate + Acetate (R02059, EC 3.5.1.25). Catalysed by N-acetylglucosamine-6-phosphate deacetylase: DDD63_02715.
  N-Acetyl-D-glucosamine => N-Acetyl-D-glucosamine 6-phosphate. Protein N(pi)-phospho-L-histidine + N-Acetyl-D-glucosamine <=> Protein histidine + N-Acetyl-D-glucosamine 6-phosphate (R05199, EC 2.7.1.193). Catalysed by sugar PTS system EIIA component: DDD63_08385.
  N-Acetylmuramate => N-Acetylmuramic acid 6-phosphate. N-Acetylmuramate + Protein N(pi)-phospho-L-histidine <=> N-Acetylmuramic acid 6-phosphate + Protein histidine (R08559, EC 2.7.1.192). Catalysed by sugar PTS system EIIA component: DDD63_08385.
  alpha-D-Glucose 6-phosphate <=> beta-D-Fructose 6-phosphate (R02740, EC 5.3.1.9). Catalysed by glucose-6-phosphate isomerase: DDD63_04420.
  alpha-D-Glucose 6-phosphate <=> D-Fructose 6-phosphate (R13199, EC 5.3.1.9). Catalysed by glucose-6-phosphate isomerase: DDD63_04420.
  D-Glucose 1-phosphate <=> ADP-glucose. ATP + D-Glucose 1-phosphate <=> Diphosphate + ADP-glucose (R00948, EC 2.7.7.27). Catalysed by glucose-1-phosphate adenylyltransferase: glgC (DDD63_06345).
  D-Fructose => D-Fructose 6-phosphate. ATP + D-Fructose <=> ADP + D-Fructose 6-phosphate (R00760, EC 2.7.1.4). Catalysed by fructokinase: DDD63_02745, DDD63_08520.
  D-Glucose => alpha-D-Glucose 6-phosphate. Protein N(pi)-phospho-L-histidine + D-Glucose <=> Protein histidine + alpha-D-Glucose 6-phosphate (R02738, EC 2.7.1.199). Catalysed by sugar PTS system EIIA component: DDD63_08385.

[Modules complete in this genome]
  UDP-GlcNAc biosynthesis, prokaryotes, Fru-6P => UDP-GlcNAc (M00909)
  GDP-Man biosynthesis, Fru-6P => GDP-Man (M01000)
